Chlorocyclohexane and chlorobenzene degradation - Paraflavitalea soli
KEGG pathway pseg00361
Organism: Paraflavitalea soli (Prokaryotes > Bacteria > Bacteroidota > Paraflavitalea)
Genes are placed on KEGG's reference pathway by orthology. The organism may not use every step.
Class: Metabolism > Xenobiotics biodegradation and metabolism

Reactions
1,3,4,6-Tetrachloro-1,4-cyclohexadiene => 2,4,5-Trichloro-2,5-cyclohexadiene-1-ol. 1,3,4,6-Tetrachloro-1,4-cyclohexadiene + H2O <=> 2,4,5-Trichloro-2,5-cyclohexadiene-1-ol + Hydrochloric acid (R05369, EC 3.8.1.5). Catalysed by haloalkane dehalogenase: D3H65_21105, D3H65_01765.
2,4,5-Trichloro-2,5-cyclohexadiene-1-ol => 2,5-Dichloro-2,5-cyclohexadiene-1,4-diol. 2,4,5-Trichloro-2,5-cyclohexadiene-1-ol + H2O <=> 2,5-Dichloro-2,5-cyclohexadiene-1,4-diol + Hydrochloric acid (R05370, EC 3.8.1.5). Catalysed by haloalkane dehalogenase: D3H65_21105, D3H65_01765.
2,5-Dichloro-carboxymethylenebut-2-en-4-olide => 2,5-Dichloro-4-oxohex-2-enedioate. 2,5-Dichloro-carboxymethylenebut-2-en-4-olide + H2O <=> 2,5-Dichloro-4-oxohex-2-enedioate (R06835, EC 3.1.1.45). Catalysed by carboxymethylenebutenolidase: D3H65_31485.
Chloroacetic acid => Glycolate. Chloroacetic acid + H2O <=> Glycolate + Hydrochloric acid (R05287, EC 3.8.1.2, 3.8.1.3). Catalysed by 2-haloacid dehalogenase: D3H65_22705; haloacetate dehalogenase: D3H65_03470.
cis-2-Chloro-4-carboxymethylenebut-2-en-1,4-olide => 2-Chloromaleylacetate. cis-2-Chloro-4-carboxymethylenebut-2-en-1,4-olide + H2O <=> 2-Chloromaleylacetate (R05511, EC 3.1.1.45). Catalysed by carboxymethylenebutenolidase: D3H65_31485.
trans-4-Carboxymethylenebut-2-en-4-olide => 2-Maleylacetate. trans-4-Carboxymethylenebut-2-en-4-olide + H2O <=> 2-Maleylacetate (R06838, EC 3.1.1.45). Catalysed by carboxymethylenebutenolidase: D3H65_31485.
cis-4-Carboxymethylenebut-2-en-4-olide => 2-Maleylacetate. cis-4-Carboxymethylenebut-2-en-4-olide + H2O <=> 2-Maleylacetate (R03893, EC 3.1.1.45). Catalysed by carboxymethylenebutenolidase: D3H65_31485.
Protoanemonin => cis-Acetylacrylate. Protoanemonin + H2O <=> cis-Acetylacrylate (R05510, EC 3.1.1.45). Catalysed by carboxymethylenebutenolidase: D3H65_31485.
4-Chlorocatechol => 5-Chloro-2-hydroxymuconic semialdehyde. 4-Chlorocatechol + Oxygen <=> 5-Chloro-2-hydroxymuconic semialdehyde (R05406, EC 1.13.11.2). Catalysed by catechol 2,3-dioxygenase: D3H65_13840.
beta-1,2,3,4,5,6-Hexachlorocyclohexane => beta-2,3,4,5,6-Pentachlorocyclohexanol. beta-1,2,3,4,5,6-Hexachlorocyclohexane + H2O <=> beta-2,3,4,5,6-Pentachlorocyclohexanol + Hydrochloric acid (R07669, EC 3.8.1.5). Catalysed by haloalkane dehalogenase: D3H65_21105, D3H65_01765.
beta-2,3,4,5,6-Pentachlorocyclohexanol => beta-2,3,5,6-Tetrachloro-1,4-cyclohexanediol. beta-2,3,4,5,6-Pentachlorocyclohexanol + H2O <=> beta-2,3,5,6-Tetrachloro-1,4-cyclohexanediol + Hydrochloric acid (R07670, EC 3.8.1.5). Catalysed by haloalkane dehalogenase: D3H65_21105, D3H65_01765.
2,3,5-Trichlorodienelactone => 2,3,5-Trichloromaleylacetate. 2,3,5-Trichlorodienelactone + H2O <=> 2,3,5-Trichloromaleylacetate (R09136, EC 3.1.1.45). Catalysed by carboxymethylenebutenolidase: D3H65_31485.
